L-methionine biosynthesis via salvage pathway in Methylocucumis oryzae

Class: Amino-acid biosynthesis. Proteins placed by automatic annotation (unreviewed entries).

Sub-pathway: L-methionine from S-methyl-5-thio-alpha-D-ribose 1-phosphate
Step 1 of 6: S-methyl-5-thioribose-1-phosphate isomerase (EC 5.3.1.23). Genes: mtnA (VZ94_15290, A0A0F3IGJ5)
  5-(methylsulfanyl)-alpha-D-ribose 1-phosphate = 5-(methylsulfanyl)-D-ribulose 1-phosphate [RHEA:19989]
  5-deoxy-alpha-D-ribose 1-phosphate = 5-deoxy-D-ribulose 1-phosphate [RHEA:61296]
Step 2 of 6: methylthioribulose 1-phosphate dehydratase (EC 4.2.1.109). Genes: mtnB (VZ94_07890, A0A0F3IJL5)
  5-(methylsulfanyl)-D-ribulose 1-phosphate = 5-methylsulfanyl-2,3-dioxopentyl phosphate + H2O [RHEA:15549]
Step 3 of 6: acireductone synthase (EC 3.1.3.77). Genes: mtnC (VZ94_07880, A0A0F3IN30)
  5-methylsulfanyl-2,3-dioxopentyl phosphate + H2O = 1,2-dihydroxy-5-(methylsulfanyl)pent-1-en-3-one + phosphate [RHEA:21700]
